One subsystem of phaeogem Ectocarpus subulatus, a genome-scale metabolic model of Ectocarpus subulatus: 3 reactions and 5 genes.

- L-ornithine + 2-oxoglutarate ⇌ L-glutamate + L-glutamate-5-semialdehyde in the cytosol. Ornithine--oxo-glutarate aminotransferase, encoded by EsuBft610_5.
- H+ + H2O + (S)-1-pyrroline-5-carboxylate ⇌ L-glutamate-5-semialdehyde in the cytosol. L-glutamate 5-semialdehyde dehydratase (spontaneous), no gene assigned.
- (S)-1-pyrroline-5-carboxylate + NAD(P)H + 2 H+ → L-proline + NAD(P)+ in the cytosol. L-Proline:NAD+ 5-oxidoreductase, encoded by (EsuBft269_9) or (EsuBft1894_4) or (EsuBft2246_4) or (EsuBft328_4).

Subsystem: L-proline biosynthesis III